Organism: Mycolicibacterium smegmatis MC2 155. Proteins placed by automatic annotation (unreviewed entries).

Sub-pathway: L-histidine from 5-phospho-alpha-D-ribose 1-diphosphate
Step 1 of 9: ATP phosphoribosyltransferase (EC 2.4.2.17). Genes: hisG (MSMEG_4180, A0QZX1)
  1-(5-phospho-beta-D-ribosyl)-ATP + diphosphate = 5-phospho-alpha-D-ribose 1-diphosphate + ATP [RHEA:18473]
Step 4 of 9: 1-(5-phosphoribosyl)-5-[(5-phosphoribosylamino)methylideneamino]imidazole-4-carboxamide isomerase (EC 5.3.1.16); phosphoribosylanthranilate isomerase (EC 5.3.1.24). Genes: priA (MSMEG_3209, A0QX85)
  1-(5-phospho-beta-D-ribosyl)-5-[(5-phospho-beta-D-ribosylamino)methylideneamino]imidazole-4-carboxamide = 5-[(5-phospho-1-deoxy-D-ribulos-1-ylimino)methylamino]-1-(5-phospho-beta-D-ribosyl)imidazole-4-carboxamide [RHEA:15469]
  N-(5-phospho-beta-D-ribosyl)anthranilate = 1-(2-carboxyphenylamino)-1-deoxy-D-ribulose 5-phosphate [RHEA:21540]
Step 5 of 9: imidazole glycerol-phosphate synthase (EC 4.3.2.10); glutaminase (EC 3.5.1.2). Genes: hisH (MSMEG_3208, A0QX84)
  5-[(5-phospho-1-deoxy-D-ribulos-1-ylimino)methylamino]-1-(5-phospho-beta-D-ribosyl)imidazole-4-carboxamide + L-glutamine = D-erythro-1-(imidazol-4-yl)glycerol 3-phosphate + 5-amino-1-(5-phospho-beta-D-ribosyl)imidazole-4-carboxamide + L-glutamate + H(+) [RHEA:24793]
  L-glutamine + H2O = L-glutamate + NH4(+) [RHEA:15889]
Step 8 of 9: histidinol-phosphatase (EC 3.1.3.15). Genes: MSMEG_2083 (A0QU56)
  L-histidinol phosphate + H2O = L-histidinol + phosphate [RHEA:14465]
Step 9 of 9: histidinol dehydrogenase (EC 1.1.1.23). Genes: hisD (MSMEG_3205, A0QX81)
  L-histidinol + 2 NAD(+) + H2O = L-histidine + 2 NADH + 3 H(+) [RHEA:20641]

Not placed at a step:
Other members. Genes: hisD (MSMEG_2012, A0QTY8), hisD (MSMEG_5656, A0R401)

Pathway: L-histidine biosynthesis (amino-acid biosynthesis) in Mycolicibacterium smegmatis MC2 155.
